Tricarboxylic acid cycle in Fructilactobacillus florum 8D

Class: Carbohydrate metabolism. Proteins placed by automatic annotation (unreviewed entries).

Sub-pathway: (S)-malate from fumarate
Step 1 of 1: fumarate hydratase (EC 4.2.1.2). Genes: fumC (B808_710, W9EH73)
  (S)-malate = fumarate + H2O [RHEA:12460]
